A KEGG organism pathway
Organism: Thermaerobacter composti (Prokaryotes > Bacteria > Clostridia > Thermaerobacter)
Genes are placed on KEGG's reference pathway by orthology. The organism may not use every step.
Only part of this genome's gene assignments is listed here.

[Reactions]
Acrylamide => Acrylic acid. Acrylic acid + Ammonia <=> Acrylamide + H2O (R05551, EC 3.5.1.4). Catalysed by amidase: Q5761_09465.
3-Vinylcatechol => 2-Hydroxy-6-oxoocta-2,4,7-trienoate. 3-Vinylcatechol + Oxygen <=> 2-Hydroxy-6-oxoocta-2,4,7-trienoate (R05404, EC 1.13.11.2). Catalysed by catechol 2,3-dioxygenase: Q5761_01775.
2-Phenylacetamide => Phenylacetic acid. 2-Phenylacetamide + H2O <=> Phenylacetic acid + Ammonia (R02540, EC 3.5.1.4). Catalysed by amidase: Q5761_09465.

Name of this pathway: Styrene degradation - Thermaerobacter composti
KEGG pathway tcp00643
Class: Metabolism > Xenobiotics biodegradation and metabolism
